CDP-diacylglycerol biosynthesis in Pseudoflavonifractor capillosus ATCC 29799

Class: Phospholipid metabolism. Proteins placed by automatic annotation (unreviewed entries).

Sub-pathway: CDP-diacylglycerol from sn-glycerol 3-phosphate
Step 3 of 3: phosphatidate cytidylyltransferase (EC 2.7.7.41). Genes: cdsA (BACCAP_04047, A6P0N6)
  a 1,2-diacyl-sn-glycero-3-phosphate + CTP + H(+) = a CDP-1,2-diacyl-sn-glycerol + diphosphate [RHEA:16229]
